IMP biosynthesis via salvage pathway in Fusarium napiforme

Class: Purine metabolism. Proteins placed by automatic annotation (unreviewed entries).

Other members. Genes: FNAPI_9310 (A0A8H5IY39)
